Selenocysteinyl-tRNA(Sec) biosynthesis in Mesorhizobium helmanticense

Class: Aminoacyl-tRNA biosynthesis. Proteins placed by automatic annotation (unreviewed entries).

Sub-pathway: L-seryl-tRNA(Sec) from L-serine and tRNA(Sec)
Step 1 of 1: serine--tRNA ligase (EC 6.1.1.11). Genes: serS (C9427_05305, A0A2T4J160)
  tRNA(Sec) + L-serine + ATP = L-seryl-tRNA(Sec) + AMP + diphosphate + H(+) [RHEA:42580]
  tRNA(Ser) + L-serine + ATP = L-seryl-tRNA(Ser) + AMP + diphosphate + H(+) [RHEA:12292]
